One subsystem of Gemmobacter-aquarius (paromita98/RECONSTRUCTION-OF-GENOME-SCALE-METABOLIC-MODEL), a genome-scale metabolic model of Paragemmobacter aquarius: 22 reactions and 2 genes.

- H2O + Palmitoyl-CoA => H+ + CoA + Palmitate in the cytosol. Palmitoyl-CoA hydrolase (EC 3.1.2.2), no gene assigned.
- 2 H+ + NADH + FMN => NAD + FMNH2 in the cytosol. FMNH2:NAD+ oxidoreductase (EC 1.5.1.39), no gene assigned.
- 2 H+ + NADPH + FMN => NADP + FMNH2 in the cytosol. FMNH2:NADP+ oxidoreductase (EC 1.5.1.39), no gene assigned.
- H2O + Dodecanoyl-ACP => H+ + ACP + ddca in the cytosol. Dodecanoyl-[acyl-carrier-protein] hydrolase (EC 3.1.2.21), encoded by NZ_CP028918_1_1860083_1857885 or NZ_CP028918_1_3041601_3039541.
- H2O + Decanoyl-ACP => H+ + ACP + Decanoate in the cytosol. fatty-acyl-ACP hydrolase (EC 3.1.2.14), no gene assigned.
- H2O + Myristoyl-ACP => H+ + ACP + Myristic acid in the cytosol. fatty-acyl-ACP hydrolase (EC 3.1.2.14), no gene assigned.
- H2O + Octanoyl-ACP => H+ + ACP + octanoate in the cytosol. fatty-acyl-ACP hydrolase (EC 3.1.2.14), no gene assigned.
- H2O + Decanoyl-CoA => H+ + CoA + Decanoate in the cytosol. decanoyl-CoA hydrolase (EC 3.1.2.2), no gene assigned.
- H2O + Lauroyl-CoA => H+ + CoA + ddca in the cytosol. lauroyl-CoA hydrolase (EC 3.1.2.2), no gene assigned.
- H2O + Myristoyl-CoA => H+ + CoA + Myristic acid in the cytosol. myristoyl-CoA hydrolase (EC 3.1.2.2), no gene assigned.
- H2O + strcoa => H+ + CoA + ocdca in the cytosol. Stearoyl-CoA hydrolase (EC 3.1.2.2), no gene assigned.
- H2O + Octadecanoyl-ACP => H+ + ACP + ocdca in the cytosol. fatty-acyl-ACP hydrolase (EC 3.1.2.14), no gene assigned.
- H2O + Icosanoyl-CoA => 2 H+ + CoA + Arachidic acid in the cytosol. Icosanoyl-CoA hydrolase (EC 3.1.2.2), no gene assigned.
- H2O + Oleoyl-CoA => H+ + CoA + Oleate in the cytosol. Oleoyl-CoA hydrolase (EC 3.1.2.2), no gene assigned.
- H2O + Linoleoyl-CoA => 2 H+ + CoA + Linoleate in the cytosol. Linoleoyl-CoA hydrolase (EC 3.1.2.2), no gene assigned.
- H2O + alpha-Linolenoyl-CoA => 2 H+ + CoA + Linolenate in the cytosol. rxn11713 (EC 3.1.2.2), no gene assigned.
- H2O + (5Z,8Z,11Z,14Z,17Z)-Icosapentaenoyl-CoA => 2 H+ + CoA + Eicosapentaenoic acid in the cytosol. rxn11714 (EC 3.1.2.2), no gene assigned.
- H2O + (4Z,7Z,10Z,13Z,16Z,19Z)-Docosahexaenoyl-CoA => 2 H+ + CoA + Docosahexaenoic acid in the cytosol. rxn11715 (EC 3.1.2.2), no gene assigned.
- H2O + gamma-Linolenoyl-CoA => 2 H+ + CoA + Gamolenic acid in the cytosol. rxn11716 (EC 3.1.2.2), no gene assigned.
- H2O + 8,11,14-Icosatrienoyl-CoA => 2 H+ + CoA + 8,11,14-Icosatrienoate in the cytosol. rxn11717 (EC 3.1.2.2), no gene assigned.
- H2O + Arachidonyl-CoA => 2 H+ + CoA + Arachidonate in the cytosol. rxn11718 (EC 3.1.2.2), no gene assigned.
- H2O + Stearoyl-[acyl-carrier protein] => H+ + ACP + ocdca in the cytosol. RXN-9548 (EC 3.1.2.14), no gene assigned.

Genes: NZ_CP028918_1_1860083_1857885, NZ_CP028918_1_3041601_3039541

Subsystem: bacterial bioluminescence